Aromatic amino acid biosynthesis in Subdoligranulum variabile DSM 15176

Genome GCF_025152575.1 (Clostridia); 11 of 23 orthologous groups present.

- AroGA, 3-deoxy-D-arabino-heptulosonate 7-phosphate (DAHP) synthase (COG2876; EC 2.5.1.54): NQ490_RS10415 (WP_007045724.1, 339 aa), NQ490_RS11800 (WP_007046000.1, 338 aa)
- AroB, 3-dehydroquinate synthetase (COG0337; EC 4.2.3.4): NQ490_RS11815 (WP_007046003.1, 341 aa)
- AroD, 3-dehydroquinate dehydratase (COG0710; EC 4.2.1.10): NQ490_RS07025 (WP_259951709.1, 242 aa)
- AroE, Shikimate 5-dehydrogenase (COG0169; EC 1.1.1.25): NQ490_RS06725 (WP_040918759.1, 290 aa), NQ490_RS11805 (WP_007046001.1, 419 aa)
- AroK, Shikimate kinase (COG0703; EC 2.7.1.71): NQ490_RS06735 (WP_007048557.1, 173 aa), NQ490_RS11805 (WP_007046001.1, 419 aa)
- AroA, 5-enolpyruvylshikimate-3-phosphate synthase (COG0128; EC 2.5.1.19): NQ490_RS11795 (WP_040917464.1, 427 aa)
- AroC, Chorismate synthase (COG0082; EC 4.2.3.5): NQ490_RS11810 (WP_259951325.1, 376 aa)
- PheA, Chorismate mutase (COG1605; EC 5.4.99.5): NQ490_RS11820 (WP_007046004.1, 368 aa)
- PheA2, Prephenate dehydratase (COG0077; EC 4.2.1.51): NQ490_RS11820 (WP_007046004.1, 368 aa)
- TyrA, Prephenate dehydrogenase (COG0287; EC 1.3.1.12): NQ490_RS11790 (WP_007045998.1, 284 aa)
- TrpB2, Predicted alternative tryptophan synthase beta-subunit (paralog of TrpB) (COG1350; EC 4.2.1.20): NQ490_RS09865 (WP_007045602.1, 460 aa)
Not found in this genome: AroG1 (COG0722), AroG2 (COG3200), AroQ (COG0757), AroK2 (COG1685), AroH (COG4401), TrpE (COG0147), PabA (COG0512), TrpD (COG0547), TrpF (COG0135), TrpC (COG0134), TrpA (COG0159), TrpB (COG0133)
